OGLUM01G08160 targets
Oryza glumaepatula, PlantRegMap

Method: promoter scan with the factor's binding motif, no further support

Genes with the motif in their promoter (1775):
OGLUM05G05890, EPlOGLuG00000002909, OGLUM04G16870, OGLUM05G15670, OGLUM03G01870, OGLUM02G21730, OGLUM09G18120, OGLUM07G13110, OGLUM05G24130, OGLUM12G17600, OGLUM08G25300, OGLUM02G21980, OGLUM08G23940, OGLUM11G11600, OGLUM10G18170, OGLUM12G04850, EPlOGLuG00000002459, OGLUM04G03160, OGLUM04G08120, OGLUM06G29450, OGLUM08G14870, OGLUM08G03010, OGLUM05G24290, OGLUM12G11470, OGLUM01G27410,
OGLUM07G21410, OGLUM02G33960, OGLUM03G38300, EPlOGLuG00000002462, OGLUM07G12330, OGLUM02G18460, OGLUM01G12440, OGLUM06G07660, OGLUM10G13220, OGLUM05G17090, OGLUM01G31540, OGLUM03G10680, OGLUM01G26560, OGLUM08G05600, OGLUM05G21270, OGLUM01G32040, OGLUM07G06800, OGLUM03G38290, OGLUM02G18370, OGLUM03G28810, OGLUM05G08420, OGLUM02G09860, OGLUM11G02800, OGLUM05G04940, OGLUM03G11640,
OGLUM03G31750, OGLUM05G13990, OGLUM09G15960, OGLUM05G01510, OGLUM05G23170, OGLUM06G09000, OGLUM04G04810, OGLUM02G22000, OGLUM01G41620, OGLUM10G13530, OGLUM08G11160, OGLUM09G19080, OGLUM03G13800, OGLUM10G00270, OGLUM07G15500, OGLUM02G10320, OGLUM04G12620, OGLUM04G26970, OGLUM10G19100, OGLUM09G19410, OGLUM03G24760, OGLUM02G10020, OGLUM11G09790, OGLUM07G01110, OGLUM12G01710,
OGLUM07G21900, OGLUM04G08750, OGLUM06G01720, OGLUM03G29980, OGLUM01G47450, OGLUM07G06040, OGLUM10G14740, OGLUM11G13470, OGLUM10G09670, OGLUM08G22330, OGLUM04G06210, OGLUM07G16930, OGLUM03G34570, OGLUM05G22530, OGLUM06G21570, OGLUM08G22370, OGLUM12G04250, OGLUM02G21990, OGLUM03G06670, OGLUM03G03920, OGLUM01G26920, OGLUM10G17600, OGLUM03G39640, OGLUM04G08110, OGLUM01G12510,
OGLUM10G07590, OGLUM03G22530, OGLUM07G00980, OGLUM02G09510, OGLUM06G02400, OGLUM05G06640, OGLUM09G17770, OGLUM03G20320, OGLUM11G13910, OGLUM03G00150, OGLUM03G24920, OGLUM05G17680, OGLUM03G39970, OGLUM06G19210, OGLUM07G06260, OGLUM03G05100, OGLUM02G27650, OGLUM09G12050, OGLUM11G18640, OGLUM07G21910, OGLUM01G12060, OGLUM05G18090, OGLUM01G03340, OGLUM05G08090, OGLUM02G28320,
OGLUM05G04410, OGLUM03G33330, OGLUM10G10970, OGLUM02G04810, OGLUM08G22040, OGLUM05G13910, OGLUM03G38980, OGLUM09G07830, OGLUM02G03050, OGLUM08G03520, EPlOGLuG00000000311, OGLUM04G07560, OGLUM01G01900, OGLUM08G01520, OGLUM01G06770, OGLUM04G21420, OGLUM01G30480, OGLUM07G04300, OGLUM06G08020, OGLUM06G12050, OGLUM02G29310, OGLUM06G14290, OGLUM01G49310, OGLUM01G22130, OGLUM11G03630,
OGLUM12G05370, OGLUM01G07520, OGLUM01G18620, OGLUM02G10720, OGLUM04G22350, OGLUM01G01970, OGLUM06G24590, OGLUM05G27760, OGLUM05G20780, OGLUM10G19400, OGLUM06G23190, OGLUM05G21150, OGLUM03G21960, OGLUM07G21270, OGLUM02G06250, OGLUM08G21740, OGLUM03G40180, OGLUM11G15740, OGLUM09G01750, OGLUM06G05450, OGLUM12G21600, OGLUM05G25100, OGLUM08G22930, OGLUM01G10330, OGLUM08G01720,
OGLUM04G05780, OGLUM08G08730, OGLUM03G33120, OGLUM09G03500, OGLUM06G15000, OGLUM11G11240, OGLUM03G33890, OGLUM12G04650, OGLUM09G12390, OGLUM05G15350, EPlOGLuG00000002240, OGLUM05G19610, OGLUM01G10560, OGLUM01G14180, OGLUM01G44630, OGLUM09G08170, OGLUM07G22950, OGLUM11G16090, OGLUM11G18200, OGLUM01G17260, OGLUM03G06100, OGLUM01G05680, OGLUM02G29060, OGLUM05G23010, OGLUM09G03580,
OGLUM07G03010, OGLUM01G08780, OGLUM05G21710, OGLUM11G08310, OGLUM07G05810, OGLUM10G04720, OGLUM12G08040, OGLUM01G49640, OGLUM11G15920, OGLUM01G45720, OGLUM11G02830, OGLUM04G14650, OGLUM06G26540, OGLUM05G27840, OGLUM06G08930, EPlOGLuG00000000871, OGLUM12G18160, OGLUM10G17650, OGLUM01G21350, OGLUM09G06310, OGLUM11G07920, OGLUM02G22230, OGLUM04G03150, OGLUM05G01310, OGLUM04G23650,
OGLUM02G20670, OGLUM09G15650, OGLUM01G03500, OGLUM11G15390, OGLUM01G29280, OGLUM09G17090, OGLUM12G20480, OGLUM10G09190, OGLUM02G18910, OGLUM01G12740, OGLUM10G09000, OGLUM11G16370, OGLUM03G17050, OGLUM03G17170, OGLUM07G03890, OGLUM06G15610, OGLUM11G20600, OGLUM08G22150, OGLUM08G09230, OGLUM06G24460, OGLUM02G14380, OGLUM01G06400, OGLUM03G20780, OGLUM09G11970, OGLUM03G11010,
OGLUM02G16140, OGLUM03G39680, OGLUM07G04970, OGLUM04G28340, OGLUM10G18610, OGLUM08G20530, OGLUM10G03180, OGLUM06G26220, OGLUM08G09600, OGLUM11G16160, OGLUM01G12050, OGLUM06G07370, OGLUM02G30040, OGLUM11G17050, OGLUM12G18870, OGLUM10G06000, OGLUM01G25900, OGLUM01G34100, OGLUM02G30360, OGLUM09G11660, OGLUM10G11390, OGLUM02G15230, OGLUM06G07360, OGLUM08G17930, OGLUM11G03330,
OGLUM07G04150, OGLUM08G02420, OGLUM05G07840, OGLUM01G39240, OGLUM09G13900, OGLUM03G32040, OGLUM10G10160, OGLUM09G16460, OGLUM05G06710, EPlOGLuG00000000332, OGLUM06G05100, OGLUM03G32700, OGLUM01G03510, OGLUM12G03370, OGLUM01G45990, OGLUM10G01820, OGLUM12G13640, OGLUM04G21720, OGLUM03G38110, OGLUM01G41050, OGLUM04G27460, OGLUM12G07860, OGLUM03G17230, OGLUM08G12330, OGLUM04G13270,
OGLUM05G21840, OGLUM11G03390, OGLUM09G17730, OGLUM06G28730, OGLUM06G02390, OGLUM05G20760, OGLUM09G02900, OGLUM03G01470, OGLUM01G02780, OGLUM05G19590, OGLUM05G24950, OGLUM08G01450, OGLUM06G03820, OGLUM09G00250, OGLUM02G01520, OGLUM06G12010, OGLUM09G18080, OGLUM09G12930, OGLUM05G05420, OGLUM06G22240, EPlOGLuG00000003395, OGLUM09G02760, OGLUM09G02830, OGLUM07G16730, OGLUM11G16900,
OGLUM06G10910, OGLUM03G07290, OGLUM02G32730, OGLUM03G29830, OGLUM06G20790, OGLUM03G37760, OGLUM02G11070, OGLUM01G36970, OGLUM01G38100, OGLUM04G18100, OGLUM01G39090, OGLUM04G22980, OGLUM06G14900, OGLUM01G13770, EPlOGLuG00000000302, OGLUM08G00570, OGLUM04G28190, OGLUM03G39260, OGLUM01G39100, OGLUM01G04040, OGLUM09G20570, OGLUM01G05670, OGLUM05G28980, OGLUM09G02310, OGLUM01G04580,
OGLUM06G27420, OGLUM04G06760, OGLUM04G24370, OGLUM04G29180, OGLUM01G12680, OGLUM01G06570, OGLUM05G06120, OGLUM08G23250, OGLUM08G22080, OGLUM07G04750, OGLUM03G38780, OGLUM12G10380, OGLUM09G12280, OGLUM08G19180, OGLUM10G18370, OGLUM02G32120, OGLUM01G39030, OGLUM01G10890, EPlOGLuG00000000308, OGLUM11G10110, OGLUM02G12600, OGLUM05G16430, OGLUM06G00780, OGLUM08G23520, OGLUM12G08320,
OGLUM07G02680, OGLUM03G05560, OGLUM02G21140, OGLUM05G15410, OGLUM03G33160, OGLUM05G12380, OGLUM09G07640, OGLUM05G00770, OGLUM10G02150, OGLUM07G07180, OGLUM08G20950, OGLUM06G00960, OGLUM01G47270, OGLUM12G09910, OGLUM09G05080, OGLUM07G12530, OGLUM03G01030, OGLUM01G09840, OGLUM05G24910, OGLUM03G33620, OGLUM05G25350, EPlOGLuG00000000486, OGLUM09G07880, OGLUM08G12250, OGLUM02G01540,
OGLUM09G10440, OGLUM02G09740, OGLUM03G17990, OGLUM04G11930, OGLUM10G13200, OGLUM08G01030, OGLUM03G07240, OGLUM05G21350, OGLUM05G21680, OGLUM02G01390, OGLUM10G07880, OGLUM08G19840, OGLUM04G08650, OGLUM09G00170, OGLUM04G10640, OGLUM11G17330, OGLUM11G02630, OGLUM03G33110, OGLUM09G00460, OGLUM01G25460, OGLUM08G12290, EPlOGLuG00000000300, OGLUM08G02570, OGLUM07G01460, OGLUM12G02220,
OGLUM02G32920, OGLUM07G02700, OGLUM01G09320, OGLUM11G15830, OGLUM12G20960, OGLUM04G07160, OGLUM01G18630, OGLUM04G03840, OGLUM01G18900, OGLUM06G15550, OGLUM02G20660, OGLUM01G36420, OGLUM03G28880, OGLUM06G06170, OGLUM03G28010, OGLUM12G07720, OGLUM07G04810, OGLUM03G01770, OGLUM04G23070, OGLUM05G23360, OGLUM11G02280, OGLUM01G09860, OGLUM02G05050, OGLUM09G11110, OGLUM07G04990,
OGLUM10G14880, OGLUM12G06960, OGLUM05G11120, OGLUM07G04030, OGLUM10G18670, OGLUM06G05090, OGLUM01G14270, OGLUM09G17250, OGLUM09G09910, OGLUM05G10720, OGLUM03G11710, OGLUM04G14620, OGLUM06G04230, OGLUM02G15580, OGLUM11G03860, OGLUM05G24340, OGLUM03G14750, OGLUM05G24330, OGLUM04G07220, OGLUM01G48890, OGLUM12G14920, OGLUM04G00490, OGLUM04G27870, OGLUM09G09460, OGLUM05G26200,
OGLUM08G08030, OGLUM10G13310, OGLUM02G02990, OGLUM01G45580, OGLUM07G13190, OGLUM05G00010, OGLUM01G18500, OGLUM10G15430, OGLUM10G14380, OGLUM09G03360, OGLUM06G17410, OGLUM04G18180, OGLUM03G14460, OGLUM01G24260, OGLUM12G18090, OGLUM04G19700, OGLUM03G38640, OGLUM02G35410, OGLUM10G14300, OGLUM02G38750, OGLUM07G14300, OGLUM04G04980, OGLUM05G14080, OGLUM10G00940, OGLUM02G24080,
OGLUM12G15090, OGLUM08G03850, OGLUM05G29680, OGLUM01G01000, OGLUM06G03280, OGLUM01G15200, OGLUM03G33700, OGLUM04G04560, OGLUM11G21950, OGLUM09G16910, OGLUM01G10190, OGLUM07G26100, OGLUM02G32160, OGLUM01G03970, OGLUM01G36980, OGLUM01G14260, OGLUM09G14680, OGLUM02G27040, OGLUM05G29280, OGLUM02G31650, OGLUM03G01610, OGLUM02G14860, OGLUM04G24500, OGLUM06G17940, OGLUM03G14190,
OGLUM02G20260, OGLUM09G18390, EPlOGLuG00000000310, OGLUM03G09350, OGLUM10G00400, OGLUM02G17350, OGLUM09G11180, OGLUM11G16120, OGLUM03G32110, OGLUM08G01590, OGLUM07G26350, OGLUM07G18110, OGLUM08G19770, OGLUM03G39310, OGLUM02G34710, OGLUM06G16880, OGLUM01G25910, OGLUM07G21150, OGLUM06G25800, OGLUM10G18520, OGLUM02G00610, OGLUM08G10160, OGLUM04G05580, OGLUM01G45640, OGLUM11G17480,
OGLUM05G18490, OGLUM05G02540, OGLUM04G13660, OGLUM03G04890, OGLUM08G22460, OGLUM08G18240, OGLUM10G11870, OGLUM07G21530, OGLUM03G32460, OGLUM02G30050, OGLUM12G08750, OGLUM08G21130, OGLUM10G09640, OGLUM03G33200, OGLUM06G02420, OGLUM06G12880, OGLUM12G15340, OGLUM05G13240, OGLUM07G08400, OGLUM09G15810, OGLUM08G09370, OGLUM09G16930, OGLUM06G06840, OGLUM01G04790, OGLUM02G21180,
OGLUM01G15220, OGLUM10G18660, OGLUM11G06980, OGLUM06G02480, OGLUM01G10000, OGLUM01G07830, OGLUM03G12910, OGLUM03G32530, OGLUM02G34820, OGLUM05G14380, OGLUM09G10690, OGLUM04G04510, OGLUM11G14950, OGLUM10G19360, OGLUM05G23130, OGLUM08G02160, OGLUM10G18220, OGLUM12G03430, OGLUM11G18670, OGLUM01G06470, OGLUM11G10180, OGLUM06G02430, OGLUM11G15840, OGLUM03G35570, OGLUM03G01050,
OGLUM04G03260, OGLUM02G14820, OGLUM02G28370, OGLUM05G01300, OGLUM07G07570, OGLUM01G23260, OGLUM03G08490, OGLUM05G02140, OGLUM04G17450, OGLUM02G11350, OGLUM10G15960, OGLUM11G07910, OGLUM05G19770, OGLUM07G14470, OGLUM09G05660, OGLUM02G12280, OGLUM12G19290, OGLUM11G14500, OGLUM09G07730, OGLUM09G18760, OGLUM05G21750, OGLUM12G20190, OGLUM08G23730, OGLUM07G04850, OGLUM08G16560,
OGLUM08G07210, OGLUM03G33680, OGLUM04G11790, OGLUM02G37960, OGLUM07G15870, OGLUM06G09760, OGLUM01G46500, OGLUM10G06470, OGLUM06G13850, OGLUM12G04260, OGLUM01G13050, OGLUM04G14950, OGLUM03G30430, OGLUM07G11690, OGLUM02G18110, OGLUM09G11350, OGLUM07G26760, OGLUM11G13390, OGLUM03G24820, OGLUM08G19730, OGLUM01G26100, OGLUM11G05340, OGLUM04G22700, OGLUM04G16770, OGLUM12G16190,
OGLUM01G34510, OGLUM02G38970, OGLUM03G05880, OGLUM08G20820, OGLUM10G14350, OGLUM06G00930, OGLUM03G36200, OGLUM03G04240, OGLUM04G09110, OGLUM06G20390, OGLUM09G02550, OGLUM08G08140, OGLUM01G34860, OGLUM03G31350, OGLUM02G12760, OGLUM09G14370, OGLUM01G41720, OGLUM07G12490, OGLUM07G05390, OGLUM04G20150, OGLUM05G17030, OGLUM04G24610, OGLUM12G15000, OGLUM08G22770, OGLUM11G20410,
OGLUM05G28100, OGLUM01G10010, OGLUM06G02460, OGLUM02G06780, OGLUM05G13150, OGLUM02G10280, OGLUM12G11010, OGLUM09G15460, OGLUM02G10710, OGLUM03G36860, OGLUM03G07450, OGLUM03G17580, OGLUM01G44890, OGLUM03G04800, OGLUM09G16790, OGLUM01G10980, OGLUM12G18040, OGLUM04G09770, OGLUM01G02320, OGLUM02G29830, OGLUM11G05570, OGLUM04G16650, OGLUM09G07690, OGLUM03G14600, OGLUM06G00940,
OGLUM01G10050, OGLUM02G38490, OGLUM09G16140, OGLUM08G25280, OGLUM12G19560, OGLUM12G05510, OGLUM02G31750, OGLUM05G21670, OGLUM05G02670, OGLUM10G06940, OGLUM08G08160, OGLUM01G46070, OGLUM02G26200, OGLUM02G16230, OGLUM02G30350, OGLUM02G36790, OGLUM04G05710, OGLUM03G20830, OGLUM02G15210, OGLUM09G19960, OGLUM01G14800, OGLUM01G20320, OGLUM12G19300, OGLUM04G11920, OGLUM02G35760,
OGLUM03G22050, OGLUM11G03540, OGLUM04G06890, OGLUM06G20140, OGLUM04G11340, OGLUM01G49860, OGLUM01G37120, OGLUM05G07880, OGLUM01G12480, OGLUM03G24500, OGLUM04G29230, OGLUM07G20420, OGLUM02G00560, OGLUM06G04710, OGLUM06G06210, OGLUM06G00870, OGLUM01G48490, OGLUM03G20450, OGLUM08G12580, OGLUM03G05860, OGLUM09G16800, OGLUM08G22090, EPlOGLuG00000001307, OGLUM11G06500, OGLUM03G26650,
OGLUM09G11800, OGLUM07G06440, OGLUM08G21400, OGLUM02G33540, OGLUM09G17610, OGLUM06G16480, OGLUM07G26400, OGLUM03G01630, OGLUM03G33230, OGLUM01G48940, OGLUM07G22520, OGLUM10G00810, OGLUM08G12220, OGLUM02G29750, OGLUM01G25640, OGLUM10G17540, OGLUM02G01120, OGLUM02G06840, OGLUM03G24020, EPlOGLuG00000003353, OGLUM12G21680, OGLUM01G43870, OGLUM01G22110, OGLUM09G11040, OGLUM05G28170,
OGLUM04G25730, OGLUM03G35050, OGLUM03G14140, OGLUM04G11680, OGLUM10G14290, OGLUM04G16220, OGLUM03G22730, OGLUM02G22100, OGLUM07G05250, OGLUM09G14060, OGLUM05G22890, OGLUM07G17550, OGLUM06G24110, OGLUM04G11190, OGLUM08G02720, OGLUM07G04060, OGLUM11G10250, OGLUM07G14940, OGLUM02G24400, OGLUM04G12200, OGLUM02G29580, OGLUM01G47110, OGLUM03G06840, OGLUM02G28580, OGLUM01G15670,
OGLUM04G24310, OGLUM03G39270, OGLUM01G07190, OGLUM06G15340, OGLUM07G19480, OGLUM03G17420, OGLUM08G10960, OGLUM02G14880, OGLUM02G31290, OGLUM12G10820, OGLUM04G17400, OGLUM07G04440, OGLUM06G24670, OGLUM06G27940, OGLUM03G21410, OGLUM10G05810, OGLUM12G05550, OGLUM06G22450, OGLUM07G25920, OGLUM02G18060, OGLUM07G22410, OGLUM01G42980, OGLUM08G08560, OGLUM09G14500, OGLUM03G22800,
OGLUM07G11530, OGLUM03G13780, OGLUM04G21490, OGLUM07G07290, OGLUM05G20910, OGLUM06G24950, OGLUM01G21480, OGLUM02G09290, OGLUM03G29880, OGLUM05G28800, OGLUM06G02410, OGLUM01G48850, EPlOGLuG00000003526, OGLUM04G10510, OGLUM12G14410, OGLUM11G07180, OGLUM11G18050, OGLUM02G20770, OGLUM08G02750, OGLUM07G18860, OGLUM01G13690, OGLUM11G07770, OGLUM11G16190, OGLUM10G08620, OGLUM09G03830,
OGLUM08G20630, OGLUM09G06410, OGLUM07G21380, OGLUM06G05810, OGLUM01G22540, OGLUM01G20930, OGLUM01G34280, OGLUM05G01340, OGLUM04G23790, OGLUM01G20490, OGLUM12G07420, OGLUM06G00760, OGLUM01G34270, OGLUM03G19580, OGLUM10G09780, OGLUM05G07740, OGLUM11G10480, OGLUM07G03000, OGLUM02G20150, OGLUM01G29820, OGLUM06G10580, OGLUM03G34600, OGLUM10G00820, OGLUM08G19020, OGLUM01G24670,
OGLUM08G23040, OGLUM06G08240, OGLUM05G21040, OGLUM07G27260, OGLUM09G19720, OGLUM12G16570, OGLUM04G18500, OGLUM02G10430, OGLUM05G26020, EPlOGLuG00000002805, OGLUM02G09160, OGLUM08G23810, OGLUM11G14280, OGLUM10G02350, OGLUM08G13280, OGLUM07G14230, OGLUM12G14680, OGLUM03G38230, OGLUM05G00680, OGLUM05G00030, OGLUM07G24570, OGLUM05G14410, OGLUM04G01760, OGLUM02G39290, OGLUM01G28490,
OGLUM05G05430, OGLUM05G07140, OGLUM07G22560, OGLUM08G08800, OGLUM03G35500, EPlOGLuG00000002714, OGLUM02G17690, OGLUM10G07660, OGLUM11G10000, OGLUM07G11250, OGLUM07G03900, OGLUM04G06340, OGLUM01G44020, OGLUM04G29370, OGLUM08G12940, OGLUM04G26390, OGLUM09G18400, OGLUM12G05980, OGLUM05G06990, OGLUM08G09450, OGLUM04G08200, OGLUM09G06210, EPlOGLuG00000000053, OGLUM01G43670, OGLUM06G22060,
OGLUM07G15360, OGLUM02G18120, OGLUM12G16070, OGLUM12G09480, OGLUM04G05960, OGLUM08G22010, OGLUM10G11330, OGLUM07G06540, OGLUM01G27040, OGLUM11G07480, OGLUM05G24810, OGLUM03G16790, OGLUM11G13240, OGLUM11G01080, OGLUM09G17360, OGLUM09G05010, OGLUM03G11900, OGLUM05G11560, OGLUM10G19460, OGLUM05G23110, OGLUM03G07780, OGLUM07G07560, OGLUM12G17730, OGLUM06G28600, OGLUM01G32840,
OGLUM11G01650, OGLUM03G17240, OGLUM11G18450, OGLUM06G28320, EPlOGLuG00000000034, EPlOGLuG00000002085, OGLUM12G10770, OGLUM11G02070, OGLUM06G10070, OGLUM10G18890, OGLUM07G18900, OGLUM12G11840, OGLUM03G25300, OGLUM11G03790, OGLUM05G20190, OGLUM05G19660, OGLUM03G06470, OGLUM09G05450, OGLUM10G17060, OGLUM08G15000, OGLUM03G08500, OGLUM12G06710, OGLUM05G03890, OGLUM08G19290, OGLUM01G06110,
OGLUM05G01660, OGLUM10G16760, OGLUM02G04340, OGLUM05G21820, OGLUM02G36640, OGLUM03G16820, OGLUM02G33720, OGLUM06G18940, OGLUM07G14150, OGLUM09G08360, OGLUM06G20910, OGLUM01G17780, OGLUM01G43680, OGLUM10G08450, EPlOGLuG00000001072, OGLUM02G38840, OGLUM04G12710, OGLUM01G27310, OGLUM05G28860, OGLUM01G42940, OGLUM07G15070, OGLUM02G33390, OGLUM12G17660, OGLUM12G10050, OGLUM09G16890,
OGLUM08G02010, OGLUM01G33400, OGLUM02G34660, OGLUM10G13090, OGLUM05G08020, OGLUM03G13600, OGLUM01G22340, OGLUM11G02550, OGLUM11G17740, OGLUM07G05510, OGLUM12G16060, OGLUM12G18170, OGLUM07G08230, OGLUM01G43220, OGLUM09G00750, OGLUM02G32560, OGLUM09G04740, OGLUM02G24970, OGLUM04G12730, OGLUM05G13430, OGLUM05G23080, OGLUM01G08410, OGLUM05G21360, OGLUM10G03590, OGLUM03G14610,
OGLUM08G00360, OGLUM12G20860, OGLUM01G38490, OGLUM01G01950, OGLUM01G44790, OGLUM04G15410, OGLUM01G16550, OGLUM02G15200, OGLUM08G07820, EPlOGLuG00000001343, OGLUM05G09620, OGLUM01G31130, OGLUM11G03050, OGLUM01G35390, OGLUM03G00670, OGLUM10G17070, OGLUM06G22800, OGLUM01G15550, OGLUM06G11580, OGLUM07G06710, OGLUM03G06790, OGLUM05G06630, OGLUM01G31140, OGLUM09G05780, OGLUM08G15310,
OGLUM01G18520, OGLUM02G24850, OGLUM02G02800, OGLUM10G17050, OGLUM07G07490, OGLUM02G38470, OGLUM02G28040, OGLUM08G17590, OGLUM07G00040, OGLUM11G22170, OGLUM08G23280, OGLUM04G00020, OGLUM04G28300, OGLUM02G37450, OGLUM05G17370, OGLUM04G28230, OGLUM06G17210, OGLUM07G04450, OGLUM01G09560, OGLUM03G27820, OGLUM01G41860, OGLUM02G16390, OGLUM04G29600, OGLUM03G10060, OGLUM03G17060,
OGLUM07G01560, OGLUM03G25910, OGLUM10G07820, OGLUM11G17640, OGLUM01G47260, OGLUM04G05390, OGLUM05G04360, OGLUM06G02100, OGLUM08G12260, OGLUM01G13350, OGLUM03G37830, OGLUM07G13800, OGLUM08G11440, OGLUM06G27840, OGLUM01G39180, OGLUM02G20300, OGLUM05G20520, OGLUM01G12450, OGLUM03G40850, OGLUM02G18660, OGLUM03G38250, OGLUM03G40490, OGLUM07G24830, OGLUM02G01490, OGLUM11G04800,
OGLUM01G29240, OGLUM02G38810, OGLUM11G15750, OGLUM12G19170, OGLUM01G29390, OGLUM01G26680, OGLUM02G27680, OGLUM11G21490, OGLUM03G28420, OGLUM08G06510, OGLUM11G15970, OGLUM08G09830, OGLUM02G23250, OGLUM04G23010, OGLUM08G21720, OGLUM09G21260, OGLUM02G09280, OGLUM07G17990, OGLUM10G14130, OGLUM05G06140, OGLUM12G09000, OGLUM02G09260, OGLUM12G18640, OGLUM06G05380, OGLUM02G01860,
OGLUM03G40280, OGLUM09G09930, OGLUM01G05330, OGLUM12G20830, EPlOGLuG00000003057, OGLUM12G18710, OGLUM06G04870, OGLUM07G07420, OGLUM02G34650, OGLUM05G09310, OGLUM01G37750, OGLUM08G06170, OGLUM02G34990, OGLUM01G34380, OGLUM01G42950, OGLUM01G15650, OGLUM03G00500, OGLUM10G01160, OGLUM02G16680, OGLUM11G16930, OGLUM06G17640, OGLUM10G14560, OGLUM02G36100, OGLUM04G04480, OGLUM08G00640,
OGLUM05G10970, OGLUM02G32660, OGLUM03G08810, OGLUM09G04560, OGLUM09G14920, OGLUM01G16200, OGLUM04G04370, OGLUM06G02530, OGLUM02G15670, OGLUM06G22390, OGLUM12G10020, OGLUM08G03320, OGLUM10G15310, OGLUM09G16660, OGLUM08G15430, OGLUM02G32150, OGLUM07G13280, OGLUM08G10950, OGLUM07G21220, OGLUM04G09240, OGLUM03G08900, OGLUM04G04860, OGLUM05G19890, OGLUM01G26620, OGLUM01G05980,
OGLUM12G12890, OGLUM04G25580, OGLUM09G03750, OGLUM06G07310, OGLUM05G18680, OGLUM08G23510, OGLUM12G14420, OGLUM07G26820, OGLUM12G03790, OGLUM07G08410, OGLUM08G03800, OGLUM04G22100, OGLUM01G36330, OGLUM10G15670, OGLUM10G14180, OGLUM08G11250, OGLUM06G05840, OGLUM10G19190, OGLUM02G02830, OGLUM05G26080, OGLUM03G41240, OGLUM08G05610, OGLUM05G20570, OGLUM01G07940, OGLUM02G06220,
OGLUM05G02260, OGLUM05G20560, OGLUM07G02550, OGLUM10G00880, OGLUM11G07400, OGLUM02G04610, OGLUM04G27110, OGLUM05G24620, OGLUM12G18550, OGLUM04G20280, OGLUM01G04050, OGLUM02G06620, OGLUM01G01940, OGLUM03G05870, OGLUM09G10000, OGLUM04G07630, OGLUM05G09290, EPlOGLuG00000000354, OGLUM01G47330, OGLUM01G00370, OGLUM11G18230, OGLUM07G03170, OGLUM12G21610, OGLUM12G04130, OGLUM07G15960,
OGLUM03G17280, OGLUM07G13140, OGLUM08G16130, OGLUM02G35400, OGLUM02G32940, OGLUM10G01510, OGLUM03G32770, OGLUM01G04220, OGLUM03G38460, OGLUM04G00900, OGLUM11G08340, OGLUM07G00620, OGLUM08G05970, OGLUM05G13390, OGLUM03G41230, OGLUM06G08830, OGLUM03G01820, OGLUM01G44940, OGLUM05G07010, OGLUM11G03470, OGLUM06G00710, OGLUM02G11450, OGLUM07G14440, OGLUM02G16630, OGLUM03G19390,
OGLUM06G07020, OGLUM11G19940, OGLUM03G31410, OGLUM02G31830, OGLUM07G06130, OGLUM01G22330, OGLUM10G01190, OGLUM09G07230, OGLUM06G21100, OGLUM08G05660, OGLUM08G08200, OGLUM07G18220, OGLUM03G12790, OGLUM04G11510, OGLUM06G01810, OGLUM12G05760, OGLUM03G12710, OGLUM01G45180, OGLUM02G26470, OGLUM08G23600, OGLUM01G14960, OGLUM03G18260, OGLUM05G20830, OGLUM03G38070, OGLUM10G18730,
OGLUM10G18770, OGLUM06G09320, OGLUM07G20600, OGLUM11G16100, OGLUM02G37170, OGLUM06G12680, OGLUM12G03110, OGLUM04G09640, OGLUM03G01040, OGLUM07G18590, OGLUM02G02660, OGLUM02G02790, OGLUM12G16900, OGLUM02G34690, OGLUM08G19640, OGLUM03G14720, OGLUM04G19440, OGLUM07G03360, OGLUM09G13670, OGLUM02G00730, OGLUM07G08500, OGLUM02G17170, OGLUM01G17840, OGLUM02G36770, OGLUM02G17770,
OGLUM12G14910, OGLUM10G09100, OGLUM06G26530, OGLUM03G30500, OGLUM05G08500, OGLUM09G19860, OGLUM07G05590, OGLUM01G20950, OGLUM01G37100, OGLUM03G25830, OGLUM04G22430, OGLUM09G19490, OGLUM02G38560, OGLUM09G02090, OGLUM10G09760, OGLUM07G02470, OGLUM02G21000, OGLUM01G11520, OGLUM02G29570, OGLUM01G44900, OGLUM06G23070, OGLUM04G27130, OGLUM10G06050, OGLUM03G09180, OGLUM01G11000,
OGLUM07G14760, OGLUM04G15740, OGLUM01G25090, OGLUM04G13090, OGLUM01G38190, OGLUM01G35800, OGLUM01G11340, OGLUM02G13400, OGLUM02G02940, OGLUM12G13390, OGLUM05G09320, OGLUM03G17980, OGLUM04G26770, OGLUM01G15610, OGLUM09G00240, OGLUM08G10700, OGLUM03G16460, OGLUM12G20900, OGLUM01G06480, OGLUM07G26330, OGLUM05G20620, OGLUM03G37970, OGLUM01G27200, OGLUM05G13790, OGLUM06G24800,
OGLUM12G11650, OGLUM01G12570, OGLUM05G02070, EPlOGLuG00000000306, OGLUM11G08080, OGLUM10G11230, OGLUM03G37170, OGLUM07G01540, OGLUM10G03730, OGLUM12G02790, OGLUM09G10600, OGLUM10G06670, OGLUM06G01800, OGLUM10G11150, OGLUM10G03010, OGLUM04G10090, OGLUM08G05700, OGLUM05G10050, OGLUM01G13170, OGLUM04G13120, OGLUM08G03050, OGLUM12G17470, OGLUM12G12090, OGLUM01G16050, OGLUM05G20790,
OGLUM04G10150, OGLUM08G18610, OGLUM04G21160, OGLUM08G23960, OGLUM08G20500, OGLUM02G26080, OGLUM01G44580, EPlOGLuG00000000888, OGLUM03G16980, OGLUM01G22530, OGLUM09G12450, OGLUM01G09990, OGLUM07G20730, OGLUM10G19860, OGLUM01G19970, EPlOGLuG00000001070, OGLUM05G23000, OGLUM10G16250, OGLUM09G08690, OGLUM10G16770, OGLUM11G05330, OGLUM02G21130, OGLUM08G14480, OGLUM04G01980, OGLUM03G28430,
OGLUM05G13190, OGLUM05G26510, OGLUM11G20460, OGLUM05G26980, OGLUM06G09100, OGLUM06G25270, OGLUM08G12300, OGLUM12G11990, OGLUM08G09910, OGLUM07G25120, OGLUM03G12240, OGLUM07G00230, OGLUM05G09520, EPlOGLuG00000002381, OGLUM12G07700, OGLUM04G29170, OGLUM04G04550, OGLUM03G20110, OGLUM11G04980, OGLUM10G00660, OGLUM03G14920, OGLUM08G16040, OGLUM05G16260, OGLUM02G38440, OGLUM04G01370,
OGLUM06G27760, OGLUM05G01140, OGLUM07G22920, OGLUM01G15790, OGLUM04G22970, OGLUM11G12010, EPlOGLuG00000000320, EPlOGLuG00000000743, OGLUM07G00660, OGLUM07G26990, OGLUM03G32560, OGLUM01G48380, OGLUM05G03260, OGLUM01G22600, OGLUM02G05850, OGLUM12G00060, OGLUM02G21810, OGLUM06G03510, OGLUM01G39750, OGLUM08G20690, OGLUM03G16700, OGLUM01G12770, OGLUM04G14990, OGLUM02G21190, OGLUM01G19880,
OGLUM04G11700, OGLUM04G03850, OGLUM10G06890, OGLUM01G25590, OGLUM09G07720, OGLUM03G10940, OGLUM01G35040, OGLUM04G25130, OGLUM02G31500, OGLUM01G08040, OGLUM01G18120, OGLUM01G23900, OGLUM12G01440, OGLUM02G05120, OGLUM01G19000, OGLUM02G04330, OGLUM09G07820, OGLUM03G30640, OGLUM08G15010, OGLUM01G44010, OGLUM01G20710, OGLUM09G02690, OGLUM02G28840, OGLUM06G06660, OGLUM05G14510,
OGLUM11G12590, OGLUM09G06230, OGLUM03G15130, OGLUM08G23790, OGLUM08G10850, OGLUM11G12500, OGLUM09G10150, OGLUM01G36430, OGLUM01G39720, OGLUM01G12280, OGLUM03G15220, OGLUM02G33510, OGLUM01G10580, OGLUM08G22320, OGLUM06G14560, OGLUM12G15350, OGLUM07G07230, OGLUM04G06990, OGLUM04G18410, OGLUM10G07490, OGLUM12G08860, OGLUM02G10310, OGLUM11G07930, OGLUM06G02050, OGLUM04G13840,
OGLUM01G42870, OGLUM08G24170, OGLUM05G04380, OGLUM05G15890, OGLUM06G04620, OGLUM05G00860, OGLUM03G20710, OGLUM03G15490, OGLUM03G34290, OGLUM04G25480, OGLUM07G04350, OGLUM09G15350, OGLUM02G28570, OGLUM06G07040, OGLUM04G16780, OGLUM11G13310, OGLUM01G27720, OGLUM03G03360, OGLUM12G04120, OGLUM08G03140, OGLUM08G16140, OGLUM11G16330, OGLUM10G19340, OGLUM03G40870, OGLUM01G38720,
OGLUM01G28090, OGLUM05G04090, OGLUM08G17270, OGLUM02G32480, OGLUM01G21080, OGLUM08G10860, OGLUM01G06880, OGLUM04G18570, OGLUM01G36410, OGLUM01G25210, OGLUM11G07340, OGLUM04G24560, OGLUM02G26610, OGLUM10G17450, OGLUM01G12360, OGLUM01G15210, OGLUM09G13980, OGLUM12G07590, OGLUM01G03300, OGLUM02G17500, OGLUM04G22630, OGLUM06G23990, OGLUM06G17490, OGLUM10G19090, OGLUM09G12830,
OGLUM03G10930, OGLUM01G49430, OGLUM08G20640, OGLUM07G17300, OGLUM11G11010, OGLUM07G18920, OGLUM01G44370, OGLUM04G18580, OGLUM12G08060, OGLUM02G37220, OGLUM04G27620, OGLUM08G10210, OGLUM02G17300, OGLUM01G03940, OGLUM01G05720, OGLUM02G33730, OGLUM06G20800, OGLUM07G24100, OGLUM09G17750, OGLUM02G25060, OGLUM02G00800, OGLUM03G21260, OGLUM03G24390, OGLUM01G46650, OGLUM01G06860,
OGLUM01G16950, OGLUM03G02350, OGLUM01G26750, OGLUM07G21650, OGLUM04G22020, OGLUM01G23170, OGLUM01G05580, OGLUM03G39760, OGLUM07G18080, OGLUM08G07220, OGLUM08G19110, OGLUM08G17080, OGLUM02G26090, OGLUM06G04000, OGLUM03G21950, OGLUM10G02670, OGLUM12G03120, OGLUM07G02270, OGLUM05G17320, OGLUM03G36010, OGLUM08G22120, OGLUM01G02770, OGLUM08G03280, OGLUM04G27350, OGLUM01G46130,
OGLUM07G22650, OGLUM11G10510, OGLUM08G14180, OGLUM05G26950, OGLUM08G02540, OGLUM02G00540, OGLUM06G12560, OGLUM03G23430, OGLUM05G23510, EPlOGLuG00000002291, OGLUM11G00400, OGLUM09G10230, OGLUM02G11460, OGLUM11G21990, OGLUM02G26530, OGLUM02G05060, OGLUM09G18690, OGLUM05G16280, OGLUM12G20890, OGLUM02G25970, OGLUM01G02750, OGLUM01G20700, OGLUM07G08780, OGLUM11G05490, OGLUM09G18590,
OGLUM06G06550, OGLUM05G13470, OGLUM02G24120, OGLUM03G33280, OGLUM01G24030, OGLUM01G07330, OGLUM02G13130, OGLUM03G33760, OGLUM05G11900, OGLUM09G05160, OGLUM03G39040, OGLUM05G29470, OGLUM11G04420, OGLUM02G11410, OGLUM04G14140, OGLUM02G03680, OGLUM01G43900, OGLUM08G00920, OGLUM12G04530, OGLUM03G05460, OGLUM12G12340, OGLUM09G03520, OGLUM12G15760, OGLUM10G00130, OGLUM01G45330,
OGLUM01G28800, OGLUM03G08400, OGLUM04G24510, OGLUM05G23470, OGLUM04G09970, OGLUM03G04430, OGLUM03G01620, OGLUM06G07240, OGLUM08G19280, EPlOGLuG00000000296, OGLUM07G15950, OGLUM11G10170, OGLUM07G14610, OGLUM05G22570, OGLUM10G15870, OGLUM03G24260, OGLUM05G18470, OGLUM11G08760, OGLUM11G20960, OGLUM05G20340, OGLUM01G29180, OGLUM10G07300, OGLUM03G34090, OGLUM06G02160, OGLUM03G17850,
OGLUM12G15750, OGLUM08G18110, EPlOGLuG00000003388, OGLUM02G06960, OGLUM08G14090, OGLUM01G29320, OGLUM08G22570, OGLUM04G08210, OGLUM03G07200, OGLUM11G02290, OGLUM05G16560, OGLUM01G20730, OGLUM01G46990, OGLUM07G06030, OGLUM07G20760, OGLUM03G09260, OGLUM05G01040, OGLUM11G20150, OGLUM02G35190, OGLUM04G06620, OGLUM10G00010, OGLUM01G27030, EPlOGLuG00000000330, EPlOGLuG00000000646, OGLUM06G26930,
OGLUM02G23760, OGLUM12G20300, OGLUM02G38760, OGLUM11G21250, OGLUM11G04760, OGLUM08G02740, OGLUM03G04780, OGLUM05G27450, OGLUM03G35340, OGLUM05G19930, OGLUM07G05570, OGLUM05G24550, OGLUM12G15900, OGLUM06G08410, OGLUM08G06690, OGLUM12G14090, OGLUM03G02790, OGLUM08G15870, OGLUM02G08280, OGLUM02G18510, OGLUM05G22450, OGLUM09G04180, OGLUM08G07810, OGLUM01G43620, OGLUM12G08520,
OGLUM07G14550, OGLUM04G19690, OGLUM01G23000, OGLUM05G19060, OGLUM03G27840, EPlOGLuG00000003225, OGLUM01G34750, OGLUM01G31580, OGLUM09G09940, OGLUM06G16010, OGLUM01G11960, OGLUM05G16530, OGLUM12G20610, OGLUM10G12730, OGLUM06G20380, OGLUM03G40420, OGLUM09G09960, OGLUM07G01290, OGLUM07G12280, OGLUM04G15980, OGLUM05G00990, OGLUM09G18650, OGLUM07G13370, OGLUM06G24100, OGLUM02G31890,
OGLUM02G07960, OGLUM03G35510, OGLUM06G03720, OGLUM01G37530, OGLUM08G01710, OGLUM10G18620, OGLUM02G05440, OGLUM02G29550, OGLUM01G04250, OGLUM02G28360, EPlOGLuG00000002826, OGLUM03G29310, OGLUM12G17810, OGLUM04G22340, OGLUM01G19990, OGLUM01G05800, OGLUM01G29380, EPlOGLuG00000000174, OGLUM12G19280, OGLUM01G49270, OGLUM06G11770, OGLUM04G21390, OGLUM03G34370, OGLUM07G26050, OGLUM03G04110
